Pathway: Propanoate metabolism - Bradyrhizobium ontarionense
KEGG pathway boy00640
Organism: Bradyrhizobium ontarionense (Prokaryotes > Bacteria > Alphaproteobacteria > Bradyrhizobium)
The steps and any description are KEGG's general ones. This genome's genes are matched to them by orthology.
Only part of this genome's gene assignments is listed here.
Class: Metabolism > Carbohydrate metabolism

## Reactions
  Propenoyl-CoA <=> 3-Hydroxypropionyl-CoA. 3-Hydroxypropionyl-CoA <=> Propenoyl-CoA + H2O (R03045, EC 4.2.1.17). Catalysed by enoyl-CoA hydratase: LQG66_11060; 3-hydroxyacyl-CoA dehydrogenase / enoyl-CoA hydratase / 3-hydroxybutyryl-CoA epimerase: LQG66_27455.
  3-Oxopropanoate => Acetyl-CoA. 3-Oxopropanoate + CoA + NAD+ <=> Acetyl-CoA + CO2 + NADH + H+ (R00705, EC 1.2.1.18, 1.2.1.27). Catalysed by malonate-semialdehyde dehydrogenase (acetylating) / methylmalonate-semialdehyde dehydrogenase: LQG66_01510.
  3-Oxopropanoate => Acetyl-CoA. 3-Oxopropanoate + CoA + NADP+ <=> Acetyl-CoA + CO2 + NADPH + H+ (R00706, EC 1.2.1.18). Catalysed by malonate-semialdehyde dehydrogenase (acetylating) / methylmalonate-semialdehyde dehydrogenase: LQG66_01510.
  Propanoyl-CoA => (S)-Methylmalonyl-CoA. ATP + Propanoyl-CoA + HCO3- <=> ADP + Orthophosphate + (S)-Methylmalonyl-CoA (R01859, EC 6.4.1.3). Catalysed by propionyl-CoA carboxylase alpha subunit: LQG66_08445.
  (S)-Methylmalonyl-CoA <=> (R)-Methylmalonyl-CoA. (R)-Methylmalonyl-CoA <=> (S)-Methylmalonyl-CoA (R02765, EC 5.1.99.1). Catalysed by methylmalonyl-CoA/ethylmalonyl-CoA epimerase: mce (LQG66_06925).
  Oxaloacetate + Propanoyl-CoA <=> 2-Methylcitrate. 2-Methylcitrate + CoA <=> Propanoyl-CoA + Oxaloacetate + H2O (R00931, EC 2.3.3.5). Catalysed by 2-methylcitrate synthase: prpC (LQG66_25755).
  (Z)-But-2-ene-1,2,3-tricarboxylate <=> (2S,3R)-3-Hydroxybutane-1,2,3-tricarboxylate. (2S,3R)-3-Hydroxybutane-1,2,3-tricarboxylate <=> (Z)-But-2-ene-1,2,3-tricarboxylate + H2O (R04425, EC 4.2.1.99). Catalysed by aconitate hydratase A / 2-methylisocitrate dehydratase: acnA (LQG66_21740).
  (2S,3R)-3-Hydroxybutane-1,2,3-tricarboxylate <=> Succinate. (2S,3R)-3-Hydroxybutane-1,2,3-tricarboxylate <=> Pyruvate + Succinate (R00409, EC 4.1.3.30). Catalysed by methylisocitrate lyase: prpB (LQG66_25760).
  Propanoyl-CoA <=> Propionyladenylate. Propionyladenylate + CoA <=> AMP + Propanoyl-CoA (R00926, EC 6.2.1.1). Catalysed by acetyl-CoA synthetase: LQG66_01530, LQG66_18315, acs (LQG66_21995).
  Propionyladenylate <=> Propanoate. ATP + Propanoate <=> Diphosphate + Propionyladenylate (R01354, EC 6.2.1.1). Catalysed by acetyl-CoA synthetase: LQG66_01530, LQG66_18315, acs.
  Enzyme N6-(dihydrolipoyl)lysine => Enzyme N6-(lipoyl)lysine. Enzyme N6-(dihydrolipoyl)lysine + NAD+ <=> Enzyme N6-(lipoyl)lysine + NADH + H+ (R07618, EC 1.8.1.4). Catalysed by dihydrolipoyl dehydrogenase: lpdA (LQG66_06460), lpdA (LQG66_12810), lpdA (LQG66_21655).
  Propenoyl-CoA => Propanoyl-CoA. Propanoyl-CoA + NADP+ <=> Propenoyl-CoA + NADPH + H+ (R00919, EC 1.3.1.-). Catalysed by acrylyl-CoA reductase (NADPH): LQG66_13940.
  3-Oxopropanoate <=> beta-Alanine. L-Alanine + 3-Oxopropanoate <=> Pyruvate + beta-Alanine (R00907, EC 2.6.1.18). Catalysed by beta-alanine--pyruvate transaminase: LQG66_30700.
  beta-Alanine <=> 3-Oxopropanoate. beta-Alanine + 2-Oxoglutarate <=> 3-Oxopropanoate + L-Glutamate (R00908, EC 2.6.1.19). Catalysed by 4-aminobutyrate aminotransferase / (S)-3-amino-2-methylpropionate transaminase / 5-aminovalerate transaminase: gabT (LQG66_03290).
  Acetyl-CoA => Malonyl-CoA. ATP + Acetyl-CoA + HCO3- <=> ADP + Orthophosphate + Malonyl-CoA (R00742, EC 6.4.1.2). Catalysed by acetyl-CoA carboxylase carboxyl transferase subunit beta: accD (LQG66_22585).
  Malonyl-CoA => Acetyl-CoA. Malonyl-CoA <=> Acetyl-CoA + CO2 (R00233, EC 4.1.1.9). Catalysed by malonyl-CoA decarboxylase: LQG66_13695, LQG66_32240.
  (S)-Methylmalonate semialdehyde => Propanoyl-CoA. (S)-Methylmalonate semialdehyde + CoA + NAD+ <=> Propanoyl-CoA + CO2 + NADH + H+ (R00935, EC 1.2.1.27). Catalysed by malonate-semialdehyde dehydrogenase (acetylating) / methylmalonate-semialdehyde dehydrogenase: LQG66_01510.
  Succinate <=> Succinyl-CoA. ATP + Succinate + CoA <=> ADP + Orthophosphate + Succinyl-CoA (R00405, EC 6.2.1.5). Catalysed by succinyl-CoA synthetase alpha subunit: sucD (LQG66_21675); succinyl-CoA synthetase beta subunit: sucC (LQG66_21685).

## Modules complete in this genome
  Methylcitrate cycle (M00982)
